cutin biosynthesis

Organism: Solanum melongena
Source: EggplantCyc enzyme list, placed on PMN pathways by enzyme name (computationally predicted pathway/genome database)

Identifier: PWY-321
Synonyms: cutin monomer biosynthesis
Pathway class: Epidermal Structures; Fatty Acid and Lipid Biosynthesis
Evidence in the reference record: experimental
References: PMID 18440267, 11493698, 17868380, 16404574

Summary (from the reference record of this pathway):
Above-ground epidermal surfaces of vascular plants are covered by a lipophilic layer known as the cuticle. The cuticle functions as a barrier to control the movement of gas, water and solute, as well as plant pathogens. Plant cuticles are composed of cutin and cuticular wax. Cutin is a polymer comprised of cutin monomers that are attached to each other by an ester linkage. Cutin monomers include C16 and C18 fatty acids and their derivatives, and glycerol. Among the fatty acid derivatives, ω-hydroxy-, polyhydroxy-, and epoxy-fatty acids are typical cutin monomers. α,ω-dicarboxylic acids are signatures of suberin (see suberin monomers biosynthesis), and are generally found in trace level in cutin. However, they count for more than 50% of cutin monomers in Arabidopsis. Among the enzymes characterized for the pathway, the Arabidopsis CYP86A8 and CYP94C1 both catalyze ω:-hydroxylation of fatty acids. However they displayed distinct substrate specificities. While, CYP86A8 was capable hydroxylate palmitate and stearate, but not expoxy fatty acids[PMID 11493698], CYP94C1 more effectively metabolized the latter[PMID 17868380]. A CYP P450 activity detected in soybean also had preference towards fatty acid epoxides.

Reactions in order:
1. oleoyl-CoA + H2O => H+ + oleate + coenzyme A (EC 3.1.2.2; RXN-9666)
   no enzyme is linked to this step in the database
2. oleate + dioxygen + a reduced [NADPH-hemoprotein reductase] => 18-hydroxyoleate + an oxidized [NADPH-hemoprotein reductase] + H2O (EC 1.14.14.80; RXN-16400)
   no enzyme is linked to this step in the database
3. 18-hydroxyoleate + NADP+ => 18-oxo-oleate + NADPH + H+ (EC 1.1.1; RXN-16416)
   enzyme: 18-hydroxyoleate dehydrogenase, encoded by SME2.5_16003.1_G00001.1, SME2.5_04401.1_G00002.1, SME2.5_00007.1_G00005.1
4. 18-oxo-oleate + NADP+ + H2O => α,ω-9Z-octadecenedioate + NADPH + 2 H+ (EC 1.2.1; RXN-16417)
   no enzyme is linked to this step in the database
5. a hydroperoxy-fatty-acyl-[lipid] + oleate => 9,10-epoxystearate + a hydroxy-fatty-acyl-[lipid] (EC 1.11.2.3; RXN-9804)
   no enzyme is linked to this step in the database
   follows step 1
6. 9,10-epoxystearate + dioxygen + a reduced [NADPH-hemoprotein reductase] => 9,10-epoxy-18-hydroxystearate + H2O + an oxidized [NADPH-hemoprotein reductase] (EC 1.14.14.80; RXN-9805)
   no enzyme is linked to this step in the database
7. a hydroperoxy-fatty-acyl-[lipid] + 18-hydroxyoleate => 9,10-epoxy-18-hydroxystearate + a hydroxy-fatty-acyl-[lipid] (EC 1.11.2.3; RXN-1064)
   no enzyme is linked to this step in the database
   follows step 2
8. 9,10-epoxy-18-hydroxystearate + H2O => 9,10,18-trihydroxystearate (EC 3.3.2; RXN-1065)
   no enzyme is linked to this step in the database
   follows step 6
9. 9,10-epoxystearate + H2O => (9R,10S)-dihydroxystearate (EC 3.3.2; RXN-9806)
   no enzyme is linked to this step in the database
   follows step 5
10. (9R,10S)-dihydroxystearate + dioxygen + a reduced [NADPH-hemoprotein reductase] => 9,10,18-trihydroxystearate + H2O + an oxidized [NADPH-hemoprotein reductase] (EC 1.14.14.80; RXN-9807)
   no enzyme is linked to this step in the database
11. palmitoyl-CoA + H2O => H+ + palmitate + coenzyme A (EC 3.1.2.2; PALMITOYL-COA-HYDROLASE-RXN)
   enzyme: palmitoyl-CoA thioesterase, encoded by SME2.5_13919.1_G00001.1, SME2.5_03564.1_G00003.1, SME2.5_00345.1_G00012.1, SME2.5_04702.1_G00003.1, SME2.5_01547.1_G00003.1, SME2.5_01547.1_G00005.1
12. palmitate + dioxygen + a reduced [NADPH-hemoprotein reductase] => 16-hydroxypalmitate + an oxidized [NADPH-hemoprotein reductase] + H2O (EC 1.14.14.80; RXN-16398)
   no enzyme is linked to this step in the database
13. 16-hydroxypalmitate + NADP+ => H+ + 16-oxo-palmitate + NADPH (EC 1.1.1; RXN-9802)
   enzyme: 16-hydroxypalmitate dehydrogenase, encoded by SME2.5_16003.1_G00001.1, SME2.5_04401.1_G00002.1, SME2.5_00007.1_G00005.1
14. 16-oxo-palmitate + NADP+ + H2O => 2 H+ + hexadecanedioate + NADPH (EC 1.2.1; RXN-9803)
   no enzyme is linked to this step in the database
15. 16-hydroxypalmitate + coenzyme A + ATP => 16-hydroxypalmitoyl-CoA + diphosphate + AMP (EC 6.2.1.3; RXN-16389)
   no enzyme is linked to this step in the database
   follows step 12
16. 16-hydroxypalmitoyl-CoA + NADPH + dioxygen + H+ => 10,16-dihydroxypalmitoyl-CoA + NADP+ + H2O (EC 1.14.13; RXN-1062)
   no enzyme is linked to this step in the database

Genes (9): SME2.5_16003.1_G00001.1, SME2.5_04401.1_G00002.1, SME2.5_00007.1_G00005.1, SME2.5_13919.1_G00001.1, SME2.5_03564.1_G00003.1, SME2.5_00345.1_G00012.1, SME2.5_04702.1_G00003.1, SME2.5_01547.1_G00003.1, SME2.5_01547.1_G00005.1
